Organism: Thalassovita taeanensis. Proteins placed by automatic annotation (unreviewed entries).

Sub-pathway: isopentenyl diphosphate from 1-deoxy-D-xylulose 5-phosphate
Step 1 of 6: 1-deoxy-D-xylulose-5-phosphate reductoisomerase (EC 1.1.1.267). Genes: dxr (SAMN04488092_101457, A0A1H8ZI40)
  2-C-methyl-D-erythritol 4-phosphate + NADP(+) = 1-deoxy-D-xylulose 5-phosphate + NADPH + H(+) [RHEA:13717]
Step 3 of 6: 4-(cytidine 5'-diphospho)-2-C-methyl-D-erythritol kinase (EC 2.7.1.148). Genes: ispE (SAMN04488092_102232, A0A1H9AQX0)
  4-CDP-2-C-methyl-D-erythritol + ATP = 4-CDP-2-C-methyl-D-erythritol 2-phosphate + ADP + H(+) [RHEA:18437]
Step 4 of 6: 2-C-methyl-D-erythritol 2,4-cyclodiphosphate synthase (EC 4.6.1.12); 2-C-methyl-D-erythritol 4-phosphate cytidylyltransferase (EC 2.7.7.60). Genes: ispDF (SAMN04488092_101323, A0A1H8Z7E4)
  4-CDP-2-C-methyl-D-erythritol 2-phosphate = 2-C-methyl-D-erythritol 2,4-cyclic diphosphate + CMP [RHEA:23864]
  2-C-methyl-D-erythritol 4-phosphate + CTP + H(+) = 4-CDP-2-C-methyl-D-erythritol + diphosphate [RHEA:13429]
Step 5 of 6: (E)-4-hydroxy-3-methylbut-2-enyl-diphosphate synthase (flavodoxin) (EC 1.17.7.3). Genes: ispG (SAMN04488092_10134, A0A1H8YSA1)
  (2E)-4-hydroxy-3-methylbut-2-enyl diphosphate + oxidized [flavodoxin] + H2O + 2 H(+) = 2-C-methyl-D-erythritol 2,4-cyclic diphosphate + reduced [flavodoxin] [RHEA:43604]
Step 6 of 6: 4-hydroxy-3-methylbut-2-enyl diphosphate reductase (EC 1.17.7.4). Genes: ispH (SAMN04488092_102357, A0A1H9B2X6)
  isopentenyl diphosphate + 2 oxidized [2Fe-2S]-[ferredoxin] + H2O = (2E)-4-hydroxy-3-methylbut-2-enyl diphosphate + 2 reduced [2Fe-2S]-[ferredoxin] + 2 H(+) [RHEA:24488]
  dimethylallyl diphosphate + 2 oxidized [2Fe-2S]-[ferredoxin] + H2O = (2E)-4-hydroxy-3-methylbut-2-enyl diphosphate + 2 reduced [2Fe-2S]-[ferredoxin] + 2 H(+) [RHEA:24825]

Pathway: isopentenyl diphosphate biosynthesis via DXP pathway (isoprenoid biosynthesis) in Thalassovita taeanensis.
